A KEGG organism pathway
Organism: Tsuneonella flava (Prokaryotes > Bacteria > Alphaproteobacteria > Tsuneonella)
Derived from the reference map by orthology, which does not show that the pathway is active here.

Genes:
- IDJ81_00540: TolC family protein [K12340]
- IDJ81_02800: TolC family outer membrane protein [K12340]
- IDJ81_14660: TolC family protein [K12340]
- secD (IDJ81_08375): protein translocase subunit SecD [K03072]
- secF (IDJ81_08380): protein translocase subunit SecF [K03074]
- secE (IDJ81_01165): preprotein translocase subunit SecE [K03073]
- secG (IDJ81_11155): preprotein translocase subunit SecG [K03075]
- secY (IDJ81_13210): preprotein translocase subunit SecY [K03076]
- yajC (IDJ81_08370): preprotein translocase subunit YajC [K03210]
- yidC (IDJ81_00085): membrane protein insertase YidC [K03217]
- secA (IDJ81_12440): preprotein translocase subunit SecA [K03070; EC 7.4.2.8]
- ftsY (IDJ81_08690): signal recognition particle-docking protein FtsY [K03110]
- secB (IDJ81_15250): protein-export chaperone SecB [K03071]
- ffh (IDJ81_10240): signal recognition particle protein [K03106; EC 3.6.5.4]
- tatA (IDJ81_14695): twin-arginine translocase TatA/TatE family subunit [K03116]
- tatB (IDJ81_14690): twin-arginine translocase subunit TatB [K03117]
- tatC (IDJ81_14685): twin-arginine translocase subunit TatC [K03118]
- IDJ81_13620: TrbC/VirB2 family protein [K03197]
- IDJ81_14205: TrbC/VirB2 family protein [K03197]
- IDJ81_13585: VirB3 family type IV secretion system protein [K03198]
- IDJ81_14200: VirB3 family type IV secretion system protein [K03198]
- IDJ81_13605: TrbG/VirB9 family P-type conjugative transfer protein [K03204]
- IDJ81_14185: TrbG/VirB9 family P-type conjugative transfer protein [K03204]
- IDJ81_13595: type IV secretion system protein [K03201]
- IDJ81_14190: type IV secretion system protein [K03201]
- IDJ81_13600: type IV secretion system protein [K03203]
- IDJ81_13610: TrbI/VirB10 family protein [K03195]
- IDJ81_14180: type VI secretion protein [K03195]
- IDJ81_13590: VirB4 family type IV secretion/conjugal transfer ATPase [K03199; EC 7.4.2.8]
- IDJ81_14195: VirB4 family type IV secretion/conjugal transfer ATPase [K03199; EC 7.4.2.8]
- virB11 (IDJ81_13615): P-type DNA transfer ATPase VirB11 [K03196; EC 7.4.2.8]
- virB11 (IDJ81_14175): P-type DNA transfer ATPase VirB11 [K03196; EC 7.4.2.8]

The pathway described above: Bacterial secretion system - Tsuneonella flava
KEGG pathway tfv03070
Class: Environmental Information Processing > Membrane transport

Gram-negative bacteria secrete a wide range of proteins whose functions include biogenesis of organelles, such as pilli and flagella, nutrient acquisition, virulence, and efflux of drugs and other toxins. Six distinct secretion systems have been shown to mediate protein export through the inner and outer membranes of Gram-negative bacteria. These pathways are highly conserved throughout the Gram-negative bacterial species. In Gram-positive bacteria, secreted proteins are commonly translocated across the single membrane by the Sec pathway or the two-arginine (Tat) pathway.
